Organism: Tarenaya hassleriana
Source: PlantRegMap
Method: promoter motif matches that lie in conserved elements or pass the FunTFBS conservation filter

Targets with a functional binding site (FunTFBS) (26):
LOC104821250 LOC104803899 LOC104803575 LOC104806728 LOC104826101 LOC104821216 LOC104821464 LOC104826645 LOC104802930 LOC104825007 LOC104821230 LOC104808070 LOC104820159 LOC104819013 LOC104827642 LOC104816437 LOC104822519 LOC104804816 LOC104811332 LOC104825331 LOC104821989 LOC104827026 LOC104809756 LOC104811601 LOC104819208
LOC104805291

Targets with a motif in a conserved element (178):
LOC104811169, LOC104822354, LOC104803006, LOC104821815, LOC104811030, LOC104816377, LOC104821517, LOC104814737, LOC104809023, TRNAR-ACG, LOC104818752, LOC104816581, LOC104801337, LOC104811705, LOC104823655, LOC104823723, LOC104812956, LOC104814103, LOC104807764, LOC104818046, LOC104823215, LOC104799547, LOC104802538, LOC104823040, LOC104807846,
LOC104819762, LOC104800700, LOC104816575, LOC104820123, LOC104812834, LOC104825563, LOC104806552, LOC104800652, LOC104800217, LOC104824825, LOC104812842, LOC104813209, LOC104824736, LOC104813419, LOC104824543, LOC104810503, LOC104800129, LOC104810967, TRNAD-GUC, LOC104820027, LOC104825325, LOC104817235, TRNAG-UCC, LOC104813126, LOC104801398,
LOC104818162, LOC104811880, LOC104806681, LOC104823208, LOC104802421, LOC104816293, LOC104822466, LOC104820010, LOC104820274, LOC104803984, LOC104820267, LOC104822374, LOC104802063, LOC104810705, LOC104826180, LOC104820649, LOC104811220, LOC104799425, LOC104814527, LOC104822460, LOC104805247, LOC104826334, LOC104818917, LOC104802858, LOC104808161,
LOC104818040, LOC104803557, TRNAC-GCA, LOC104819138, LOC104826629, LOC104815812, LOC104802833, LOC104799402, LOC104800757, TRNAK-CUU, LOC104825860, LOC104818593, TRNAL-CAG, LOC104812631, LOC104819200, LOC104818594, LOC104804270, LOC104817036, LOC104815190, LOC104813422, LOC104812311, LOC104803125, LOC104802933, LOC104820340, LOC104810357,
LOC104811795, LOC104820077, LOC104820375, LOC104813857, LOC104816909, LOC104813624, LOC104805892, LOC104815396, LOC104813639, LOC104808965, LOC104826362, LOC104826628, LOC104802630, LOC104815133, LOC104812439, LOC104800262, LOC104807060, LOC104813861, LOC104812353, LOC104807796, LOC104803633, LOC104800727, LOC104819296, LOC104820376, LOC104823155,
LOC104801149, LOC104808529, LOC104799935, LOC104813511, LOC104824126, LOC104807771, LOC104821493, LOC104802935, LOC104826212, LOC104827173, LOC104812845, LOC104803262, LOC104816655, LOC104821210, LOC104815583, LOC104816101, LOC104820897, LOC104826920, LOC104805958, LOC104811745, LOC104812090, LOC104818370, LOC104823332, LOC104812703, LOC104820560,
LOC104804112, LOC104820305, LOC104799947, LOC104827338, LOC104819007, LOC104818369, LOC104798966, LOC104818916, LOC104823150, LOC104802919, LOC104815470, LOC104826280, LOC104802258, LOC104799546, LOC104799267, TRNAP-UGG, LOC104815080, LOC104809617, LOC104802081, LOC104811733, LOC104820612, LOC104816108, LOC104823431, LOC104806835, TRNAE-UUC,
LOC104807526, LOC104810412, LOC104801263

Regulon: LOC104801484 targets
Product: transcription factor UNE10
